Pathway: Galactose metabolism - Pseudomonas glycinae
KEGG pathway pgy00052
Organism: Pseudomonas glycinae (Prokaryotes > Bacteria > other Gammaproteobacteria > Pseudomonas)
Genes are placed on KEGG's reference pathway by orthology. The organism may not use every step.
Class: Metabolism > Carbohydrate metabolism

[Galactonate degradation, De Ley-Doudoroff pathway, galactonate => glycerate-3P (module M00552, complete in this genome)]
1. D-Galactonate => 2-Dehydro-3-deoxy-D-galactonate. D-Galactonate <=> 2-Dehydro-3-deoxy-D-galactonate + H2O (R03033, EC 4.2.1.6). Catalysed by galactonate dehydratase: AWU82_24585.
2. 2-Dehydro-3-deoxy-D-galactonate => 2-Dehydro-3-deoxy-6-phospho-D-galactonate. ATP + 2-Dehydro-3-deoxy-D-galactonate <=> ADP + 2-Dehydro-3-deoxy-6-phospho-D-galactonate (R03387, EC 2.7.1.58). Catalysed by 2-dehydro-3-deoxygalactonokinase: AWU82_24595.
3. 2-Dehydro-3-deoxy-6-phospho-D-galactonate => D-Glyceraldehyde 3-phosphate. 2-Dehydro-3-deoxy-6-phospho-D-galactonate <=> Pyruvate + D-Glyceraldehyde 3-phosphate (R01064, EC 4.1.2.21). Catalysed by 2-dehydro-3-deoxyphosphogalactonate aldolase: AWU82_24590.
4. D-Glyceraldehyde 3-phosphate => 3-Phospho-D-glyceroyl phosphate. D-Glyceraldehyde 3-phosphate + Orthophosphate + NAD+ <=> 3-Phospho-D-glyceroyl phosphate + NADH + H+ (R01061, EC 1.2.1.12). Catalysed by glyceraldehyde 3-phosphate dehydrogenase (phosphorylating): AWU82_11950, gap (AWU82_25875).
5. 3-Phospho-D-glyceroyl phosphate => 3-Phospho-D-glycerate. ATP + 3-Phospho-D-glycerate <=> ADP + 3-Phospho-D-glyceroyl phosphate (R01512, EC 2.7.2.3). Catalysed by phosphoglycerate kinase: pgk (AWU82_08535).

[Galactose degradation, Leloir pathway, galactose => alpha-D-glucose-1P (module M00632, partly present)]
1. D-Galactose <=> alpha-D-Galactose (R10619, EC 5.1.3.3). Catalysed by aldose 1-epimerase: AWU82_11130.
2. alpha-D-Galactose => alpha-D-Galactose 1-phosphate. Reaction R01092. No gene is listed for this step.
3. alpha-D-Galactose 1-phosphate + UDP-glucose <=> UDP-alpha-D-galactose + D-Glucose 1-phosphate. Reaction R00955. No gene is listed for this step.
4. UDP-alpha-D-galactose <=> UDP-glucose. UDP-glucose <=> UDP-alpha-D-galactose (R00291, EC 5.1.3.2). Catalysed by UDP-glucose 4-epimerase: galE (AWU82_11800), AWU82_17325.

[Further reactions]
* alpha-D-Glucose <=> alpha-D-Glucose 6-phosphate. ATP + alpha-D-Glucose <=> ADP + alpha-D-Glucose 6-phosphate (R01786, EC 2.7.1.2). Catalysed by glucokinase: AWU82_25865.
* D-Glucose 1-phosphate <=> UDP-glucose. UTP + D-Glucose 1-phosphate <=> Diphosphate + UDP-glucose (R00289, EC 2.7.7.9). Catalysed by UTP--glucose-1-phosphate uridylyltransferase: galU (AWU82_11805), galU (AWU82_12995).
* D-Glucose 1-phosphate <=> alpha-D-Glucose 6-phosphate (R00959, EC 5.4.2.2). Catalysed by phosphoglucomutase: AWU82_13845; phosphomannomutase / phosphoglucomutase: AWU82_07255.

[Modules complete in this genome]
* Galactonate degradation, De Ley-Doudoroff pathway, galactonate => glycerate-3P (M00552)
